# Wnt signaling pathway - Clavelina lepadiformis (light-bulb sea squirt)
KEGG pathway clep04310
Organism: Clavelina lepadiformis (light-bulb sea squirt) (Eukaryotes > Animals > other Chordates > Tunicates)
The steps and any description are KEGG's general ones. This genome's genes are matched to them by orthology.
Only part of this genome's gene assignments is listed here.
Class: Environmental Information Processing > Signal transduction

## Interactions and regulation (reference wiring, genes placed by orthology)
  143464472 [RSPO3] is linked to 143462765 [LGR5] (relation type not given).
  143461128 [NOTUM] inhibits 143465773 [WNT2] group (143465773 [WNT2], 143459906 [WNT5], 143468935 [WNT6], 143469475 [WNT10]).
  143465773 [WNT2] group activates 143452126 [FZD3] group (143452126 [FZD3], 143465665 [FZD4], 143468596 [FZD5_8], 143468622 [FZD1_7], 143471123 [FZD9_10]) and 143461791 [LRP5_6].
  143461791 [LRP5_6] binds 143452126 [FZD3] group.
  143452126 [FZD3] group acts indirectly on 143448975 [DVL].
  143448975 [DVL] inhibits 143446573 [GSK3B].
  143448975 [DVL] binds 143450359 [CSNK2B].
  143446573 [GSK3B] inhibits 143469071 [CTNNB1] by phosphorylation.
  143469071 [CTNNB1] activates 143470013 [TCF7].
  143470013 [TCF7] induces expression of 143459208 [JUN] and 143444934 [CCND1].
  143473182 [SFRP2]/143468919 [FRZB] inhibits 143465773 [WNT2] group and 143452126 [FZD3] group.
  143460378 [PKA] inhibits 143446573 [GSK3B].
  143460378 [PKA] phosphorylates 143469071 [CTNNB1].
  143459635 [CSNK1A] binds 143448392 [AXIN1] and 143469071 [CTNNB1].
  143448392 [AXIN1] binds 143448975 [DVL], 143446573 [GSK3B] and 143469071 [CTNNB1].
  143465178 [MAP3K7] phosphorylates 143445257 [NLK].
  143445257 [NLK] inhibits 143470013 [TCF7] by phosphorylation.
  143448745 [RUVBL1] binds 143470013 [TCF7] and 143469071 [CTNNB1].
  143470544 [SMAD4] activates 143470013 [TCF7].
  143470352 [EP300] binds 143470013 [TCF7].
  143453529 [APCDD1] inhibits 143465773 [WNT2] group and 143461791 [LRP5_6].
  143469134 [TP53] acts indirectly on 143452709 [SIAH1].
  143452709 [SIAH1] binds 143469279 [CACYBP] and 143469071 [CTNNB1].
  143469279 [CACYBP] binds 143471251 [SKP1].
  143471251 [SKP1] binds 143460137 [TBL1].
  143460137 [TBL1] ubiquitinates 143469071 [CTNNB1].
  143459499 [FBXW1_11] ubiquitinates 143469071 [CTNNB1].
  143459499 [FBXW1_11] binds 143471251 [SKP1].
  143471251 [SKP1] binds 143465798 [CUL1].
  143465798 [CUL1] binds 143447052 [RBX1].
  143461233 [CTBP] inhibits 143470013 [TCF7].
  143445447 [DAAM] binds 143448975 [DVL].
  143448975 [DVL] acts indirectly on 143469813 [RAC2].
  143448975 [DVL] binds 143445634 [VANGL] and 143459212 [PRICKLE].
  143459212 [PRICKLE] binds 143445634 [VANGL].
  143469813 [RAC2] activates 143448257 [JNK].
  143452126 [FZD3] group binds 143458932 [ROR1]/143458933 [ROR2] and 143470280 [RYK].
  143465350 [INVS] binds 143448975 [DVL].
  143459906 [WNT5] activates 143452126 [FZD3] group.

## Genes
  143465773: wingless-type MMTV integration site family, member 2 [K00182]
  143459906: wingless-type MMTV integration site family, member 5 [K00444]
  143468935: wingless-type MMTV integration site family, member 6 [K00445]
  143469475: wingless-type MMTV integration site family, member 10 [K01357]
  143469071: catenin beta 1 [K02105]
  143448392: axin 1 [K02157]
  143473182: secreted frizzled-related protein 2 [K02176]
  143452126: frizzled 3 [K02329]
  143448975: segment polarity protein dishevelled [K02353]
  143465665: frizzled 4 [K02354]
  143468596: frizzled 5/8 [K02375]
  143468622: frizzled 1/7 [K02432]
  143470013: transcription factor 7 [K02620]
  143461749: classical protein kinase C alpha type [K02677; EC 2.7.11.13]
  143471123: frizzled 9/10 [K02842]
  143461791: low density lipoprotein receptor-related protein 5/6 [K03068]
  143446573: glycogen synthase kinase 3 beta [K03083; EC 2.7.11.26]
  143471251: S-phase kinase-associated protein 1 [K03094]
  143450359: casein kinase II subunit beta [K03115]
  143465798: cullin 1 [K03347]
  143459499: F-box and WD-40 domain protein 1/11 [K03362]
  143447052: E3 ubiquitin-protein ligase RBX1 [K03868; EC 2.3.2.32]
  143462765: leucine-rich repeat-containing G protein-coupled receptor 5 [K04308]
  143460378: protein kinase A [K04345; EC 2.7.11.11]
  143470030: serine/threonine-protein phosphatase 2B catalytic subunit [K04348; EC 3.1.3.16]
  143465178: mitogen-activated protein kinase kinase kinase 7 [K04427; EC 2.7.11.25]
  143448257: mitogen-activated protein kinase 8/9/10 (c-Jun N-terminal kinase) [K04440; EC 2.7.11.24]
  143459208: transcription factor AP-1 [K04448]
  143469134: tumor protein p53 [K04451]
  143445257: nemo like kinase [K04468; EC 2.7.11.24]
  143461233: C-terminal binding protein [K04496; EC 1.1.1.428]
  143470352: E1A/CREB-binding protein [K04498; EC 2.3.1.48]
  143448745: RuvB-like protein 1 [K04499; EC 5.6.2.4]
  143470544: mothers against decapentaplegic homolog 4 [K04501]
  143444934: G1/S-specific cyclin-D1 [K04503]
  143452709: E3 ubiquitin-protein ligase SIAH1 [K04506; EC 2.3.2.27]
  143469279: calcyclin binding protein [K04507]
  143460137: transducin (beta)-like 1 [K04508]
  143445634: vang-like [K04510]
  143459212: prickle [K04511]
  143445447: dishevelled associated activator of morphogenesis [K04512]
  143450553: calcium/calmodulin-dependent protein kinase (CaM kinase) II [K04515; EC 2.7.11.17]
  143464680: cadherin EGF LAG seven-pass G-type receptor 1 [K04600]
  143458932: receptor tyrosine kinase-like orphan receptor 1 [K05122; EC 2.7.10.1]
  143458933: receptor tyrosine kinase-like orphan receptor 2 [K05123; EC 2.7.10.1]
  143470280: RYK receptor-like tyrosine kinase [K05128; EC 2.7.10.1]
  143470568: uncharacterized protein LOC143470568 isoform X1 [K06268]
  143469813: Ras-related C3 botulinum toxin substrate 2 [K07860]
  143459635: casein kinase 1, alpha [K08957; EC 2.7.11.1]
  143450528: Rho-associated protein kinase 2 [K17388; EC 2.7.11.39]
  143465350: inversin [K19626]
  143461128: O-palmitoleoyl-L-serine hydrolase [K19882; EC 3.1.1.98]
  143462461: ankyrin repeat domain-containing protein 6 [K21435]
  143464472: R-spondin 3 [K23098]
  143451922: protein chibby 1 [K23402]
  143465293: mothers against decapentaplegic homolog 3-like isoform X1 [K23605]
  143468919: secreted frizzled-related protein 3 [K25481]
  143453529: protein APCDD1 [K25812]
